Organism: Saccharopolyspora rectivirgula. Proteins placed by automatic annotation (unreviewed entries).

Sub-pathway: 5-phospho-alpha-D-ribose 1-diphosphate from D-ribose 5-phosphate (route I)
Step 1 of 1: ribose-phosphate diphosphokinase (EC 2.7.6.1). Genes: prs (GU90_04145, A0A073B224)
  D-ribose 5-phosphate + ATP = 5-phospho-alpha-D-ribose 1-diphosphate + AMP + H(+) [RHEA:15609]

Pathway: 5-phospho-alpha-D-ribose 1-diphosphate biosynthesis (metabolic intermediate biosynthesis) in Saccharopolyspora rectivirgula.
